Organism: Bowdeniella nasicola. Proteins placed by automatic annotation (unreviewed entries).

Sub-pathway: 5-phospho-alpha-D-ribose 1-diphosphate from D-ribose 5-phosphate (route I)
Step 1 of 1: ribose-phosphate diphosphokinase (EC 2.7.6.1). Genes: prs (SAMN02910418_01354, A0A1H4A7S3), prs (BSZ39_08850, A0A1Q5Q1I2)
  D-ribose 5-phosphate + ATP = 5-phospho-alpha-D-ribose 1-diphosphate + AMP + H(+) [RHEA:15609]

Pathway: 5-phospho-alpha-D-ribose 1-diphosphate biosynthesis (metabolic intermediate biosynthesis) in Bowdeniella nasicola.
